Alginate biosynthesis in Roseovarius aestuarii

Class: Glycan biosynthesis. Proteins placed by automatic annotation (unreviewed entries).

Other members. Genes: ROA7745_00880 (A0A1X7BNA5)
